A KEGG organism pathway
Organism: Vibrio chagasii YSX05
Projected from a reference pathway through KEGG orthologs, so not all of it need apply to this organism.
Only part of this genome's gene assignments is listed here.

[Reaction sequence 1 (genes listed for only part of it)]
1. D-Fructose 6-phosphate + D-Glyceraldehyde 3-phosphate <=> D-Erythrose 4-phosphate + D-Xylulose 5-phosphate (R01067, EC 2.2.1.1). Catalysed by transketolase: tkt (L0991_16605).
2. D-Erythrose 4-phosphate + D-Fructose 6-phosphate <=> Sedoheptulose 7-phosphate + D-Glyceraldehyde 3-phosphate. Reaction R08575.
3. Sedoheptulose 7-phosphate + D-Glyceraldehyde 3-phosphate <=> D-Ribose 5-phosphate + D-Xylulose 5-phosphate (R01641, EC 2.2.1.1). Catalysed by transketolase: tkt.
4. D-Xylulose 5-phosphate <=> D-Ribulose 5-phosphate. Reaction R01529.
5. D-Ribulose 5-phosphate <=> D-Ribose 5-phosphate. D-Ribose 5-phosphate <=> D-Ribulose 5-phosphate (R01056, EC 5.3.1.6). Catalysed by ribose 5-phosphate isomerase A: rpiA (L0991_00055).

[Reaction sequence 2 (genes listed for only part of it)]
1. beta-D-Glucose 6-phosphate => D-Glucono-1,5-lactone 6-phosphate. Reaction R02736 or R10907.
2. D-Glucono-1,5-lactone 6-phosphate => 6-Phospho-D-gluconate. Reaction R02035.
3. 6-Phospho-D-gluconate => D-Ribulose 5-phosphate. 6-Phospho-D-gluconate + NADP+ <=> D-Ribulose 5-phosphate + CO2 + NADPH + H+ (R01528, EC 1.1.1.44). Catalysed by 6-phosphogluconate dehydrogenase: gnd (L0991_04730). Alternatively: 6-Phospho-D-gluconate + NAD+ <=> D-Ribulose 5-phosphate + CO2 + NADH + H+ (R10221, EC 1.1.1.343). Catalysed by 6-phosphogluconate dehydrogenase: gnd.
4. D-Ribulose 5-phosphate <=> D-Xylulose 5-phosphate. Reaction R01529.
5. From the product of step 3: D-Ribulose 5-phosphate <=> D-Ribose 5-phosphate. Reaction R01056 (rpiA), as in step 5 of reaction sequence 1.
6. D-Ribose 5-phosphate + D-Xylulose 5-phosphate <=> Sedoheptulose 7-phosphate + D-Glyceraldehyde 3-phosphate. Reaction R01641 (tkt), as in step 3 of reaction sequence 1.
7. Sedoheptulose 7-phosphate + D-Glyceraldehyde 3-phosphate <=> D-Erythrose 4-phosphate + D-Fructose 6-phosphate. Reaction R08575.
8. D-Erythrose 4-phosphate + D-Xylulose 5-phosphate <=> D-Fructose 6-phosphate + D-Glyceraldehyde 3-phosphate. Reaction R01067 (tkt), as in step 1 of reaction sequence 1.
9. D-Fructose 6-phosphate <=> alpha-D-Glucose 6-phosphate. Reaction R13199.
10. alpha-D-Glucose 6-phosphate <=> beta-D-Glucose 6-phosphate. Reaction R02739.

[Further reactions]
* D-Fructose 6-phosphate => D-Fructose 1,6-bisphosphate. ATP + D-Fructose 6-phosphate <=> ADP + D-Fructose 1,6-bisphosphate (R00756, EC 2.7.1.11). Catalysed by 6-phosphofructokinase 1: pfkA (L0991_22990).
* 2-Dehydro-3-deoxy-6-phospho-D-gluconate <=> D-Glyceraldehyde 3-phosphate + Pyruvate (R05605, EC 4.1.2.14). Catalysed by 2-dehydro-3-deoxyphosphogluconate aldolase / (4S)-4-hydroxy-2-oxoglutarate aldolase: L0991_18560.
* D-Fructose 1,6-bisphosphate => D-Fructose 6-phosphate. D-Fructose 1,6-bisphosphate + H2O <=> D-Fructose 6-phosphate + Orthophosphate (R00762, EC 3.1.3.11). Catalysed by fructose-1,6-bisphosphatase II: glpX (L0991_22950).
* alpha-D-Ribose 1-phosphate <=> D-Ribose 5-phosphate (R01057, EC 5.4.2.2, 5.4.2.7). Catalysed by phosphoglucomutase: pgm (L0991_01985); phosphopentomutase: L0991_00890.
* 2-Deoxy-D-ribose 1-phosphate <=> 2-Deoxy-D-ribose 5-phosphate (R02749, EC 5.4.2.7). Catalysed by phosphopentomutase: L0991_00890.

Name of this pathway: Pentose phosphate pathway - Vibrio chagasii YSX05
KEGG pathway vcg00030
Class: Metabolism > Carbohydrate metabolism

[Modules complete in this genome]
* Pentose phosphate pathway, non-oxidative phase, fructose-6P => ribose-5P (M00007)
